One subsystem of Nitrospira sp. isolate NOB03 (Dengtongchu/Genome-metabolic-model), a genome-scale metabolic model of Nitrospira sp.: 11 reactions and 12 genes.
The model file names no subsystems; reactions are grouped by the subsystem or pathway that their identifiers have in BiGG, VMH, KEGG or MetaCyc, so a group may be only a fragment of its pathway.

- 1 2 dihydroxy 3 keto 5 methylthiopentene + O2 -> 2-keto-4-methylthiobutyrate + Formate in the cytosol. 1 2 dihydroxy 3 keto 5 methylthiopentene dioxygenase  2 keto 4 methylthiobutyrate, no gene assigned.
- S-Adenosyl-L-homocysteine + H2O <-> Adenosine + L-Homocysteine in the cytosol. Adenosylhomocysteinase (EC 3.3.1.1), encoded by MEX5219019_1.
- S-Adenosyl-L-methionine + L-Homocysteine -> S-Adenosyl-L-homocysteine + H+ + L-Methionine in the cytosol. Homocysteine S-methyltransferase (EC 2.1.1.10), encoded by MEX5218183_1.
- S-Adenosyl-L-methionine + Cytosine <-> 5-Methylcytosine + S-Adenosyl-L-homocysteine + H+ in the cytosol. Cytosine 5 methyltransferase (EC 2.1.1.37), no gene assigned.
- ATP + H2O + L-Methionine -> S-Adenosyl-L-methionine + Phosphate + Diphosphate in the cytosol. Methionine adenosyltransferase (EC 2.5.1.6), encoded by MEX5217335_1 or MEX5219018_1.
- Hydrogen peroxide + L-Methionine -> H2O + L-Methionine Sulfoxide in the cytosol. Methionine oxidation (spontaneous), spontaneous (no gene).
- L-Methionine Sulfoxide + Reduced thioredoxin -> H2O + L-Methionine + Oxidized thioredoxin in the cytosol. L-methionine-S-oxide reductase (EC 1.8.4.13, 1.8.4.14), encoded by MEX5216441_1 or MEX5217956_1 or MEX5219153_1 or MEX5219870_1 or MEX5220083_1.
- Hydrogen peroxide + L-Methionine -> H2O + L-methionine-R-sulfoxide in the cytosol. Methionine oxidation 2 (spontaneous), spontaneous (no gene).
- L-methionine-R-sulfoxide + Reduced thioredoxin -> H2O + L-Methionine + Oxidized thioredoxin in the cytosol. L-methionine-R-sulfoxide reductase (EC 1.8.4.14), encoded by MEX5216441_1 or MEX5217956_1 or MEX5219153_1 or MEX5219870_1 or MEX5220163_1 or (MEX5216441_1 and MEX5220163_1) or (MEX5219153_1 and MEX5220163_1) or (MEX5219870_1 and MEX5220163_1).
- L-Homocysteine + 5 Methyltetrahydropteroyltri L glutamate C25H36N8O12 <-> Tetrahydropteroyltri L glutamate C24H34N8O12 + L-Methionine in the cytosol. MS_1, encoded by MEX5218345_1.
- 5-Methyltetrahydrofolate + L-Homocysteine -> H+ + L-Methionine + 5,6,7,8-Tetrahydrofolate in the cytosol. Methionine synthase (EC 2.1.1.13), encoded by MEX5219721_1.

Subsystem: Methionine Metabolism